Organism: Aquimonas voraii. Proteins placed by automatic annotation (unreviewed entries).

Sub-pathway: L-glutamate from L-proline
Step 2 of 2: L-glutamate gamma-semialdehyde dehydrogenase (EC 1.2.1.88); proline dehydrogenase (EC 1.5.5.2). Genes: SAMN04488509_10377 (A0A1G6VIS7)
  L-glutamate 5-semialdehyde + NAD(+) + H2O = L-glutamate + NADH + 2 H(+) [RHEA:30235]
  L-proline + a quinone = (S)-1-pyrroline-5-carboxylate + a quinol + H(+) [RHEA:23784]

Pathway: L-proline degradation into L-glutamate (amino-acid degradation) in Aquimonas voraii.
